Ascorbate and aldarate metabolism in unclassified Blautia (metagenomic species pangenome msp_1851)
Subsystem of Gut microbiome atlas model msp_1851, a genome-scale metabolic model of unclassified Blautia (metagenomic species pangenome msp_1851). It holds 3 reactions.
The model file names no subsystems; reactions are grouped by the subsystem or pathway that their identifiers have in BiGG, VMH, KEGG or MetaCyc, so a group may be only a fragment of its pathway.

- 2 H2O + NAD + Glucurone -> NADH + 3 H+ + D-Glucarate in the cytosol. D-Glucuronolactone:NAD+ oxidoreductase (EC 1.2.1.3), no gene assigned.
- H2O + L-Galactose 1-phosphate -> Phosphate + H+ + L-Galactose in the cytosol. rxn07489 (EC 3.1.3.-), no gene assigned.
- H2O + L-Ascorbate 6-phosphate -> 3-keto-L-gulonate-6-phosphate in the cytosol. L-ascorbate 6-phosphate lactonase (EC 3.1.1.-), no gene assigned.